Nitrate reduction (denitrification) in Marinobacter nauticus

Class: Nitrogen metabolism. Proteins placed by automatic annotation (unreviewed entries).

Sub-pathway: dinitrogen from nitrate
Step 4 of 4: nitrous-oxide reductase (EC 1.7.2.4). Genes: nosZ (BEE62_04595, A0A1M2UVQ9), nosZ (DET61_107128, A0A368XMX8)
  N2 + 2 Fe(III)-[cytochrome c] + H2O = nitrous oxide + 2 Fe(II)-[cytochrome c] + 2 H(+) [RHEA:43108]
